One subsystem of AGORA2 Methanomassiliicoccus luminyensis B10, a genome-scale metabolic model of Methanomassiliicoccus luminyensis B10, version 2.01: 3 reactions and 2 genes.
Reactions are grouped by the subsystem they have in other AGORA2 strains.

1. Cytidine Deaminase, EC 3.5.4.5
   Cytidine + H2O + H+ => Ammonium + Uridine  (cytoplasm)
   Genes: g.223963.CDS.234
   Rhea 16072; KEGG R01878; MetaNetX MNXR97039

2. DCMP Deaminase, EC 3.5.4.12
   dCMP + H2O + H+ <=> dUMP + Ammonium  (cytoplasm)
   Genes: g.223963.CDS.2180
   Rhea 22927; KEGG R01663; MetaNetX MNXR97185

3. Deoxycytidine Deaminase, EC 3.5.4.5
   Deoxycytidine + H2O + H+ => Deoxyuridine + Ammonium  (cytoplasm)
   Genes: g.223963.CDS.234
   Rhea 13436; KEGG R02485; MetaNetX MNXR97207

Genes: g.223963.CDS.234, g.223963.CDS.2180

Subsystem: Pyrimidine catabolism